L-homocysteine biosynthesis in Cephaloticoccus primus

Class: Amino-acid biosynthesis. Proteins placed by automatic annotation (unreviewed entries).

Sub-pathway: L-homocysteine from S-adenosyl-L-homocysteine
Step 1 of 1: adenosylhomocysteinase (EC 3.13.2.1). Genes: ahcY (AXK11_04020, A0A139SPM5)
  S-adenosyl-L-homocysteine + H2O = L-homocysteine + adenosine [RHEA:21708]
